Organism: Nocardioides cavernaquae. Proteins placed by automatic annotation (unreviewed entries).

Sub-pathway: (S)-allantoin from urate
Step 1 of 3: factor independent urate hydroxylase (EC 1.7.3.3). Genes: pucL (D4739_10400, A0A3A5H7D9)
  urate + O2 + H2O = 5-hydroxyisourate + H2O2 [RHEA:21368]

Pathway: urate degradation (purine metabolism) in Nocardioides cavernaquae.
